Organism: Haliscomenobacter hydrossis DSM 1100, genome GCF_000212735.1 (Bacteroidota); 2 of 24 orthologous groups of one pathway present.

- CysG, Uroporphyrinogen-III C-methyltransferase (COG0007; EC 2.1.1.107): HALHY_RS21330 (WP_013766638.1, 258 aa), HALHY_RS29445 (WP_013768236.1, 270 aa)
- PduO, Cob(II)alamin adenosyltransferase (COG2096; EC 2.5.1.17): HALHY_RS31955 (WP_013768719.1, 183 aa)
Not found in this genome: CobF (COG2243), CobJ (COG1010), CobM (COG2875), CobK (COG2099), CobL (COG2241), CobL (COG2242), CobH (COG2082), CobB (COG1797), CobN (COG1429), CobT2 (COG4547), BtuR (COG2109), CobQ (COG1492), CbiB (COG1270), CobY (COG2266), CobU (COG2087), CobS (COG0368), CbiK (COG4822), SirB (COG2138), CbiG (COG2073), CbiD (COG1903), CobT (COG2038), CbiZ (COG1865)

Pathway or system: Cobalamine/B12 biosynthesis.
